L-tryptophan biosynthesis in Aspergillus ellipticus CBS 707.79

Class: Amino-acid biosynthesis. Proteins placed by automatic annotation (unreviewed entries).

Sub-pathway: L-tryptophan from chorismate
Step 4 of 5: indole-3-glycerol-phosphate synthase (EC 4.1.1.48); phosphoribosylanthranilate isomerase (EC 5.3.1.24); anthranilate synthase (EC 4.1.3.27). Genes: BO71DRAFT_41902 (A0A319DWM1)
  1-(2-carboxyphenylamino)-1-deoxy-D-ribulose 5-phosphate + H(+) = (1S,2R)-1-C-(indol-3-yl)glycerol 3-phosphate + CO2 + H2O [RHEA:23476]
  N-(5-phospho-beta-D-ribosyl)anthranilate = 1-(2-carboxyphenylamino)-1-deoxy-D-ribulose 5-phosphate [RHEA:21540]
  chorismate + L-glutamine = anthranilate + pyruvate + L-glutamate + H(+) [RHEA:21732]
Step 5 of 5: tryptophan synthase (EC 4.2.1.20). Genes: BO71DRAFT_386145 (A0A319D268), BO71DRAFT_403147 (A0A319D4B1), BO71DRAFT_364013 (A0A319D8Z1)
  (1S,2R)-1-C-(indol-3-yl)glycerol 3-phosphate + L-serine = D-glyceraldehyde 3-phosphate + L-tryptophan + H2O [RHEA:10532]

Not placed at a step:
Other members. Genes: BO71DRAFT_385409 (A0A319D2N5)
